L-phenylalanine biosynthesis in Pedobacter frigoris

Class: Amino-acid biosynthesis. Proteins placed by automatic annotation (unreviewed entries).

Sub-pathway: phenylpyruvate from prephenate
Step 1 of 1: prephenate dehydratase (EC 4.2.1.51). Genes: FA047_02610 (A0A4U1CQB0)
  prephenate + H(+) = 3-phenylpyruvate + CO2 + H2O [RHEA:21648]
